# Steroid biosynthesis - Actinomadura welshii
KEGG pathway aws00100
Organism: Actinomadura welshii (Prokaryotes > Bacteria > Actinomycetota > Actinomadura)
Derived from the reference map by orthology, which does not show that the pathway is active here.
Class: Metabolism > Lipid metabolism

Reactions
Obtusifoliol => 4alpha-Methyl-5alpha-ergosta-8,14,24(28)-trien-3beta-ol. Obtusifoliol + 3 [Reduced NADPH---hemoprotein reductase] + 3 Oxygen <=> 4alpha-Methyl-5alpha-ergosta-8,14,24(28)-trien-3beta-ol + Formate + 3 [Oxidized NADPH---hemoprotein reductase] + 4 H2O (R05731, EC 1.14.14.154). Catalysed by sterol 14alpha-demethylase: ACN3XK_44740, ACN3XK_45630.
Lanosterol => 4,4-Dimethyl-5alpha-cholesta-8,14,24-trien-3beta-ol. Lanosterol + 3 [Reduced NADPH---hemoprotein reductase] + 3 Oxygen <=> 4,4-Dimethyl-5alpha-cholesta-8,14,24-trien-3beta-ol + Formate + 3 [Oxidized NADPH---hemoprotein reductase] + 4 H2O (R05640, EC 1.14.14.154). Catalysed by sterol 14alpha-demethylase: ACN3XK_44740, ACN3XK_45630.
Lanosterol => 4,4-Dimethyl-5alpha-cholesta-8,14,24-trien-3beta-ol. Lanosterol + 6 Reduced ferredoxin + 6 H+ + 3 Oxygen <=> 4,4-Dimethyl-5alpha-cholesta-8,14,24-trien-3beta-ol + Formate + 6 Oxidized ferredoxin + 4 H2O (R12323, EC 1.14.15.36). Catalysed by sterol 14alpha-demethylase: ACN3XK_44740, ACN3XK_45630.
